Organism: Neisseria animaloris. Proteins placed by automatic annotation (unreviewed entries).

Sub-pathway: precorrin-2 from uroporphyrinogen III
Step 1 of 1: uroporphyrinogen-III C-methyltransferase (EC 2.1.1.107); precorrin-2 dehydrogenase (EC 1.3.1.76); sirohydrochlorin ferrochelatase (EC 4.99.1.4). Genes: cysG (NCTC12227_00753, A0A448UAX1)
  uroporphyrinogen III + 2 S-adenosyl-L-methionine = precorrin-2 + 2 S-adenosyl-L-homocysteine + H(+) [RHEA:32459]
  precorrin-2 + NAD(+) = sirohydrochlorin + NADH + 2 H(+) [RHEA:15613]
  siroheme + 2 H(+) = sirohydrochlorin + Fe(2+) [RHEA:24360]

Pathway: adenosylcobalamin biosynthesis (cofactor biosynthesis) in Neisseria animaloris.
